Siroheme biosynthesis in Phreatobacter aquaticus

Class: Porphyrin-containing compound metabolism. Proteins placed by automatic annotation (unreviewed entries).

Sub-pathway: sirohydrochlorin from precorrin-2
Step 1 of 1: precorrin-2 dehydrogenase (EC 1.3.1.76). Genes: cobA (E8L99_17375, A0A4D7QLG6)
  precorrin-2 + NAD(+) = sirohydrochlorin + NADH + 2 H(+) [RHEA:15613]
